Pathway: Ubiquinone and other terpenoid-quinone biosynthesis - Campylobacter lanienae
KEGG pathway clx00130
Organism: Campylobacter lanienae (Prokaryotes > Bacteria > Campylobacterota > Campylobacter)
The steps and any description are KEGG's general ones. This genome's genes are matched to them by orthology.
Class: Metabolism > Metabolism of cofactors and vitamins

Menaquinone biosynthesis, modified futalosine pathway (module M00931, complete in this genome)
(1) Chorismate => 3-[(1-Carboxyvinyl)oxy]benzoate. Chorismate <=> 3-[(1-Carboxyvinyl)oxy]benzoate + H2O (R10666, EC 4.2.1.151). Catalysed by chorismate dehydratase: mqnA2 (CLAN_1399).
(2) 3-[(1-Carboxyvinyl)oxy]benzoate => 6-Amino-6-deoxyfutalosine. S-Adenosyl-L-methionine + 3-[(1-Carboxyvinyl)oxy]benzoate + H2O <=> 6-Amino-6-deoxyfutalosine + L-Methionine + HCO3- (R10667, EC 2.5.1.120). Catalysed by aminodeoxyfutalosine synthase: CLAN_0672.
(3) 6-Amino-6-deoxyfutalosine => Dehypoxanthine futalosine. 6-Amino-6-deoxyfutalosine + H2O <=> Dehypoxanthine futalosine + Adenine (R10668, EC 3.2.2.30). Catalysed by adenosylhomocysteine/aminodeoxyfutalosine nucleosidase: pfs (CLAN_1209).
(4) Dehypoxanthine futalosine => Cyclic dehypoxanthine futalosine. Dehypoxanthine futalosine + S-Adenosyl-L-methionine <=> Cyclic dehypoxanthine futalosine + 5'-Deoxyadenosine + L-Methionine (R08588, EC 1.21.98.1). Catalysed by cyclic dehypoxanthinyl futalosine synthase: mqnC (CLAN_0657).
(5) Cyclic dehypoxanthine futalosine => 1,4-Dihydroxy-6-naphthoate. Cyclic dehypoxanthine futalosine <=> 1,4-Dihydroxy-6-naphthoate + Glycerone (R08589, EC 4.1.99.29). Catalysed by 5,8-dihydroxy-2-naphthoate synthase: mqnD (CLAN_1496).

Further reactions
* 4-Hydroxybenzoate + all-trans-Polyprenyl diphosphate => 4-Hydroxy-3-polyprenylbenzoate. all-trans-Polyprenyl diphosphate + 4-Hydroxybenzoate <=> 4-Hydroxy-3-polyprenylbenzoate + Diphosphate (R05000, EC 2.5.1.39). Catalysed by 4-hydroxybenzoate polyprenyltransferase: ubiA (CLAN_1380).
* 2-Methoxy-6-all-trans-polyprenyl-1,4-benzoquinol => 5-Methoxy-2-methyl-3-(all-trans-polyprenyl)benzene-1,4-diol. S-Adenosyl-L-methionine + 2-Methoxy-6-all-trans-polyprenyl-1,4-benzoquinol <=> S-Adenosyl-L-homocysteine + 5-Methoxy-2-methyl-3-(all-trans-polyprenyl)benzene-1,4-diol (R09737, EC 2.1.1.201). Catalysed by demethylmenaquinone methyltransferase / 2-methoxy-6-polyprenyl-1,4-benzoquinol methylase: ubiE (CLAN_0339).
* Demethylmenaquinol => Menaquinol. Demethylmenaquinol + S-Adenosyl-L-methionine <=> Menaquinol + S-Adenosyl-L-homocysteine (R09736, EC 2.1.1.163). Catalysed by demethylmenaquinone methyltransferase / 2-methoxy-6-polyprenyl-1,4-benzoquinol methylase: ubiE.
* 4-Hydroxy-3-polyprenylbenzoate => 2-Polyprenylphenol. 2-Polyprenylphenol + CO2 <=> 4-Hydroxy-3-polyprenylbenzoate (R04985, EC 4.1.1.98). Catalysed by 4-hydroxy-3-polyprenylbenzoate decarboxylase: menA (CLAN_0321); flavin prenyltransferase: ubiX (CLAN_1261).
* 6-Amino-6-deoxyfutalosine => Futalosine. 6-Amino-6-deoxyfutalosine + H2O <=> Futalosine + Ammonia (R10695, EC 3.5.4.40). Catalysed by aminodeoxyfutalosine deaminase: CLAN_1257.
* 2-Polyprenyl-6-methoxy-1,4-benzoquinone + S-Adenosyl-L-methionine <=> 2-Polyprenyl-3-methyl-6-methoxy-1,4-benzoquinone + S-Adenosyl-L-homocysteine (R08774). Catalysed by demethylmenaquinone methyltransferase / 2-methoxy-6-polyprenyl-1,4-benzoquinol methylase: ubiE.

Modules complete in this genome
* Menaquinone biosynthesis, modified futalosine pathway (M00931)
